A KEGG organism pathway
Organism: Elioraea tepida (Prokaryotes > Bacteria > Alphaproteobacteria > Elioraea)
The steps and any description are KEGG's general ones. This genome's genes are matched to them by orthology.

[Genes]
* nth (KO353_07990): endonuclease III [K10773; EC 3.2.2.-, 4.2.99.18]
* KO353_00140: A/G-specific adenine glycosylase [K03575; EC 3.2.2.31]
* mutM (KO353_10570): bifunctional DNA-formamidopyrimidine glycosylase/DNA-(apurinic or apyrimidinic site) lyase [K10563; EC 3.2.2.23, 4.2.99.18]
* KO353_10970: DNA-3-methyladenine glycosylase 2 family protein [K01247; EC 3.2.2.21]
* KO353_00180: uracil-DNA glycosylase [K21929; EC 3.2.2.27]
* KO353_02360: uracil-DNA glycosylase [K21929; EC 3.2.2.27]
* xth (KO353_01210): exodeoxyribonuclease III [K01142; EC 3.1.11.2]
* KO353_08055: exodeoxyribonuclease III [K01142; EC 3.1.11.2]
* polA (KO353_06865): DNA polymerase I [K02335; EC 2.7.7.7]
* recJ (KO353_00520): single-stranded-DNA-specific exonuclease RecJ [K07462; EC 3.1.-.-]
* ligA (KO353_04955): NAD-dependent DNA ligase LigA [K01972; EC 6.5.1.2]

The pathway described above: Base excision repair - Elioraea tepida
KEGG pathway elio03410
Class: Genetic Information Processing > Replication and repair
